Pathway: Amino sugar and nucleotide sugar metabolism - Caproicibacterium amylolyticum
KEGG pathway caml00520
Organism: Caproicibacterium amylolyticum (Prokaryotes > Bacteria > Clostridia > Caproicibacterium)
The steps and any description are KEGG's general ones. This genome's genes are matched to them by orthology.
Class: Metabolism > Glycan biosynthesis and metabolism

[UDP-MurNAc biosynthesis, Fru-6P => UDP-MurNAc (module M00995, complete in this genome)]
(1) D-Fructose 6-phosphate => D-Glucosamine 6-phosphate. L-Glutamine + D-Fructose 6-phosphate <=> L-Glutamate + D-Glucosamine 6-phosphate (R00768, EC 2.6.1.16). Catalysed by glutamine---fructose-6-phosphate transaminase (isomerizing): glmS (H6X83_12585).
(2) D-Glucosamine 6-phosphate <=> alpha-D-Glucosamine 1-phosphate. alpha-D-Glucosamine 1-phosphate <=> D-Glucosamine 6-phosphate (R02060, EC 5.4.2.10). Catalysed by phosphoglucosamine mutase: H6X83_10575.
(3) alpha-D-Glucosamine 1-phosphate => N-Acetyl-alpha-D-glucosamine 1-phosphate. Acetyl-CoA + alpha-D-Glucosamine 1-phosphate <=> CoA + N-Acetyl-alpha-D-glucosamine 1-phosphate (R05332, EC 2.3.1.157). Catalysed by bifunctional UDP-N-acetylglucosamine pyrophosphorylase / glucosamine-1-phosphate N-acetyltransferase: H6X83_00085, H6X83_01450.
(4) N-Acetyl-alpha-D-glucosamine 1-phosphate => UDP-N-acetyl-alpha-D-glucosamine. UTP + N-Acetyl-alpha-D-glucosamine 1-phosphate <=> Diphosphate + UDP-N-acetyl-alpha-D-glucosamine (R00416, EC 2.7.7.23). Catalysed by bifunctional UDP-N-acetylglucosamine pyrophosphorylase / glucosamine-1-phosphate N-acetyltransferase: H6X83_00085, H6X83_01450.
(5) UDP-N-acetyl-alpha-D-glucosamine => UDP-N-acetyl-3-(1-carboxyvinyl)-D-glucosamine. Phosphoenolpyruvate + UDP-N-acetyl-alpha-D-glucosamine <=> UDP-N-acetyl-3-(1-carboxyvinyl)-D-glucosamine + Orthophosphate (R00660, EC 2.5.1.7). Catalysed by UDP-N-acetylglucosamine 1-carboxyvinyltransferase: H6X83_08845, murA (H6X83_03095).
(6) UDP-N-acetyl-3-(1-carboxyvinyl)-D-glucosamine => UDP-N-acetylmuramate. UDP-N-acetylmuramate + NAD+ <=> UDP-N-acetyl-3-(1-carboxyvinyl)-D-glucosamine + NADH + H+ (R03191, EC 1.3.1.98). Catalysed by UDP-N-acetylmuramate dehydrogenase: murB (H6X83_03645). Alternatively: UDP-N-acetylmuramate + NADP+ <=> UDP-N-acetyl-3-(1-carboxyvinyl)-D-glucosamine + NADPH + H+ (R03192, EC 1.3.1.98). Catalysed by UDP-N-acetylmuramate dehydrogenase: murB.

[UDP-Glc biosynthesis, Glc => UDP-Glc (module M00549, complete in this genome)]
(1) alpha-D-Glucose => alpha-D-Glucose 6-phosphate. ATP + alpha-D-Glucose <=> ADP + alpha-D-Glucose 6-phosphate (R01786, EC 2.7.1.2). Catalysed by glucokinase: H6X83_11055, H6X83_05665.
(2) alpha-D-Glucose 6-phosphate <=> D-Glucose 1-phosphate. D-Glucose 1-phosphate <=> alpha-D-Glucose 6-phosphate (R00959, EC 5.4.2.2). Catalysed by phosphoglucomutase: H6X83_11045, H6X83_14190.
(3) D-Glucose 1-phosphate <=> UDP-glucose. UTP + D-Glucose 1-phosphate <=> Diphosphate + UDP-glucose (R00289, EC 2.7.7.9). Catalysed by UTP--glucose-1-phosphate uridylyltransferase: H6X83_06260.

[UDP-Gal biosynthesis, Gal => UDP-Gal (module M00554, complete in this genome)]
(1) alpha-D-Galactose => alpha-D-Galactose 1-phosphate. ATP + alpha-D-Galactose <=> ADP + alpha-D-Galactose 1-phosphate (R01092, EC 2.7.1.6). Catalysed by galactokinase: H6X83_02765.
(2) alpha-D-Galactose 1-phosphate <=> UDP-alpha-D-galactose. UDP-glucose + alpha-D-Galactose 1-phosphate <=> D-Glucose 1-phosphate + UDP-alpha-D-galactose (R00955, EC 2.7.7.12). Catalysed by UDPglucose--hexose-1-phosphate uridylyltransferase: galT (H6X83_02770).

[Further reactions]
* D-Fructose 6-phosphate <=> D-Mannose 6-phosphate. D-Mannose 6-phosphate <=> D-Fructose 6-phosphate (R00772, EC 5.3.1.8). Catalysed by mannose-6-phosphate isomerase: H6X83_11050.
* UDP-glucose <=> UDP-alpha-D-galactose (R00291, EC 5.1.3.2). Catalysed by UDP-glucose 4-epimerase: galE (H6X83_02775).
* D-Glucosamine 6-phosphate => D-Fructose 6-phosphate. D-Glucosamine 6-phosphate + H2O <=> D-Fructose 6-phosphate + Ammonia (R00765, EC 3.5.99.6). Catalysed by glucosamine-6-phosphate deaminase: nagB (H6X83_12810).
* UDP-N-acetyl-alpha-D-glucosamine <=> UDP-N-acetyl-D-mannosamine (R00420, EC 5.1.3.14). Catalysed by UDP-N-acetylglucosamine 2-epimerase (non-hydrolysing): wecB (H6X83_04695).
* N-Acetyl-D-mannosamine 6-phosphate <=> N-Acetyl-D-glucosamine 6-phosphate. N-Acetyl-D-glucosamine 6-phosphate <=> N-Acetyl-D-mannosamine 6-phosphate (R02087, EC 5.1.3.9). Catalysed by N-acylglucosamine-6-phosphate 2-epimerase: H6X83_11470.
* N-Acetyl-D-glucosamine 6-phosphate => D-Glucosamine 6-phosphate. N-Acetyl-D-glucosamine 6-phosphate + H2O <=> D-Glucosamine 6-phosphate + Acetate (R02059, EC 3.5.1.25). Catalysed by N-acetylglucosamine-6-phosphate deacetylase: nagA (H6X83_13855).
* N-Acetyl-D-glucosamine => N-Acetyl-D-glucosamine 6-phosphate. Protein N(pi)-phospho-L-histidine + N-Acetyl-D-glucosamine <=> Protein histidine + N-Acetyl-D-glucosamine 6-phosphate (R05199, EC 2.7.1.193). Catalysed by sugar PTS system EIIA component: H6X83_00420.
* Chitobiose => N-Acetyl-D-glucosamine. Chitobiose + H2O <=> 2 N-Acetyl-D-glucosamine (R00022, EC 3.2.1.52). Catalysed by beta-N-acetylhexosaminidase: nagZ (H6X83_12655); hexosaminidase: H6X83_11500.
* N-Acetylmuramic acid 6-phosphate <=> N-Acetyl-D-glucosamine 6-phosphate. (R)-Lactate + N-Acetyl-D-glucosamine 6-phosphate <=> N-Acetylmuramic acid 6-phosphate + H2O (R08555, EC 4.2.1.126). Catalysed by N-acetylmuramic acid 6-phosphate etherase: murQ (H6X83_00395).
* N-Acetylmuramate => N-Acetylmuramic acid 6-phosphate. N-Acetylmuramate + Protein N(pi)-phospho-L-histidine <=> N-Acetylmuramic acid 6-phosphate + Protein histidine (R08559, EC 2.7.1.192). Catalysed by sugar PTS system EIIA component: H6X83_00420.
* alpha-D-Glucose 6-phosphate <=> beta-D-Fructose 6-phosphate (R02740, EC 5.3.1.9). Catalysed by glucose-6-phosphate isomerase: H6X83_06345.
* alpha-D-Glucose 6-phosphate <=> D-Fructose 6-phosphate (R13199, EC 5.3.1.9). Catalysed by glucose-6-phosphate isomerase: H6X83_06345.
* D-Glucose 1-phosphate <=> ADP-glucose. ATP + D-Glucose 1-phosphate <=> Diphosphate + ADP-glucose (R00948, EC 2.7.7.27). Catalysed by glucose-1-phosphate adenylyltransferase: H6X83_00930, glgD (H6X83_00935).
* D-Glucose 1-phosphate <=> CDP-glucose. CTP + D-Glucose 1-phosphate <=> Diphosphate + CDP-glucose (R00956, EC 2.7.7.33). Catalysed by glucose-1-phosphate cytidylyltransferase: H6X83_03565, rfbF (H6X83_03570).
* 1,4-beta-D-Xylan => D-Xylose. D-Xylose + 1,4-beta-D-Xylan <=> 1,4-beta-D-Xylan + H2O (R01433, EC 3.2.1.37). Catalysed by xylan 1,4-beta-xylosidase: H6X83_11155, H6X83_02240, H6X83_02340, H6X83_02550.
* Arabinan => L-Arabinose. Arabinan + H2O <=> Arabinan + L-Arabinose (R01762, EC 3.2.1.55). Catalysed by alpha-L-arabinofuranosidase: H6X83_10055, H6X83_00850, H6X83_01540.
* D-Fructose => D-Fructose 6-phosphate. ATP + D-Fructose <=> ADP + D-Fructose 6-phosphate (R00760, EC 2.7.1.4). Catalysed by fructokinase: H6X83_12945.
* D-Glucose => alpha-D-Glucose 6-phosphate. Protein N(pi)-phospho-L-histidine + D-Glucose <=> Protein histidine + alpha-D-Glucose 6-phosphate (R02738, EC 2.7.1.199). Catalysed by sugar PTS system EIIA component: H6X83_00420; glucose PTS system EIICBA or EIICB component: H6X83_09300.

[Other genes on the map]
* H6X83_09700: nucleotide sugar dehydrogenase [K13015; EC 1.1.1.136]
* H6X83_09695: Gfo/Idh/MocA family oxidoreductase [K13020; EC 1.1.1.335]
* H6X83_09710: N-acetyltransferase [K13018; EC 2.3.1.201]
* wecB (H6X83_09690): UDP-N-acetylglucosamine 2-epimerase (non-hydrolyzing) [K13019; EC 5.1.3.23]

[Modules complete in this genome]
* UDP-Glc biosynthesis, Glc => UDP-Glc (M00549)
* UDP-Gal biosynthesis, Gal => UDP-Gal (M00554)
* UDP-GlcNAc biosynthesis, prokaryotes, Fru-6P => UDP-GlcNAc (M00909)
* UDP-MurNAc biosynthesis, Fru-6P => UDP-MurNAc (M00995)
